263819.5 (emmamglass/ProbioticsAndWomensHealth): Galactose metabolism
Organism: Yersinia aleksiciae
13 reactions and 19 genes.
The model file names no subsystems; reactions are grouped by the subsystem or pathway that their identifiers have in BiGG, VMH, KEGG or MetaCyc, so a group may be only a fragment of its pathway.
Gene identifiers with a prefix, such as sna:Snas_3307, appear to be sequence matches in KEGG and can belong to other species.

1. Sucrose Alpha-Glucohydrolase, EC 3.2.1.10, 3.2.1.20, 3.2.1.26
   Sucrose + H2O <=> D-Fructose + ALPHA-D-GLUCOSE  (cytosol)
   Genes: sna:Snas_3307 or yak:ACZ76_05010 or kpj:N559_3834 or yak:ACZ76_13825

2. Stachyose Fructohydrolase, EC 3.2.1.26
   Stachyose + H2O <=> Manninotriose + D-Fructose  (cytosol)
   Genes: kpj:N559_3834

3. Raffinose Fructohydrolase, EC 3.2.1.26
   Melitose + H2O <=> Melibiose + D-Fructose  (cytosol)
   Genes: kpj:N559_3834

4. Lactose galactohydrolase, EC 3.2.1.108
   H2O + beta-Lactose <=> beta D-Galactose + ALPHA-D-GLUCOSE  (cytosol)
   Genes: yak:ACZ76_01215 or vbh:CMV30_06060 or sphe:GFH32_12385 or grc:GI584_08315

5. Protein-N(pai)-phosphohistidine:sugar N(pai)-phosphotransferase, EC 2.7.1.69
   beta-Lactose + Protein N-pros-phosphohistidine <=> Lactose-6-phosphate + Protein histidine  (cytosol)
   Genes: lalw:BTM29_10575 or cac:CA_C2965 or san:gbs1330

6. D-Galactonate hydro-lyase, EC 4.2.1.6
   D-Galactonate => 2-Dehydro-3-deoxy-D-galactonate + H2O  (cytosol)
   Genes: amyy:YIM_32580

7. 4-epimerase, EC 5.1.3.2
   UDP-glucose <=> UDP-galactose  (cytosol)
   Genes: yak:ACZ76_15385 or abz:ABZJ_00091 or yak:ACZ76_14290 or smeg:C770_GR4pD0843

8. UDPglucose:alpha-D-galactose-1-phosphate uridylyltransferase, EC 2.7.7.12
   D-Galactose 1-phosphate + UDP-glucose <=> UDP-galactose + Glucose-1-phosphate  (cytosol)
   Genes: yak:ACZ76_15380

9. CTP:D-Tagatose 6-phosphate 1-phosphotransferase, EC 2.7.1.11
   D-Tagatose 6-phosphate + CTP <=> D-Tagatose 1,6-biphosphate + H+ + CDP  (cytosol)
   Genes: yak:ACZ76_09630

10. ITP:D-Tagatose 6-phosphate 1-phosphotransferase, EC 2.7.1.11
   ITP + D-Tagatose 6-phosphate <=> H+ + IDP + D-Tagatose 1,6-biphosphate  (cytosol)
   Genes: yak:ACZ76_09630

11. UTP:D-Tagatose 6-phosphate 1-phosphotransferase, EC 2.7.1.11
   UTP + D-Tagatose 6-phosphate <=> UDP + H+ + D-Tagatose 1,6-biphosphate  (cytosol)
   Genes: yak:ACZ76_09630

12. ATP:D-tagatose-6-phosphate 1-phosphotransferase, EC 2.7.1.11, 2.7.1.144, 2.7.1.56
   ATP + D-Tagatose 6-phosphate <=> ADP + H+ + D-Tagatose 1,6-biphosphate  (cytosol)
   Genes: yak:ACZ76_09630

13. ATP:D-galactose 1-phosphotransferase, EC 2.7.1.6
   ATP + Galactose <=> ADP + H+ + D-Galactose 1-phosphate  (cytosol)
   Genes: yak:ACZ76_15375

Genes: sna:Snas_3307, yak:ACZ76_05010, kpj:N559_3834, yak:ACZ76_13825, lalw:BTM29_10575, cac:CA_C2965, san:gbs1330, yak:ACZ76_01215, vbh:CMV30_06060, sphe:GFH32_12385, grc:GI584_08315, amyy:YIM_32580, yak:ACZ76_15385, abz:ABZJ_00091, yak:ACZ76_14290, smeg:C770_GR4pD0843, yak:ACZ76_15380, yak:ACZ76_09630, yak:ACZ76_15375